2-deoxy-D-ribose 1-phosphate degradation in Winogradskyella eximia

Class: Carbohydrate degradation. Proteins placed by automatic annotation (unreviewed entries).

Sub-pathway: D-glyceraldehyde 3-phosphate and acetaldehyde from 2-deoxy-alpha-D-ribose 1-phosphate
Step 2 of 2: deoxyribose-phosphate aldolase (EC 4.1.2.4). Genes: deoC (DFQ10_102348, A0A3D9H7J6)
  2-deoxy-D-ribose 5-phosphate = D-glyceraldehyde 3-phosphate + acetaldehyde [RHEA:12821]
